AGORA2 Bifidobacterium longum BXY01: Lysine metabolism
Organism: Bifidobacterium longum BXY01
8 reactions and 4 genes.

- L-Aspartate 4-semialdehyde + Pyruvate -> 2,3-Dihydrodipicolinate + 2 H2O + H+ in the cytosol. dihydrodipicolinate synthase (EC 4.3.3.7), no gene assigned. MetaNetX MNXR1557.
- 2,3-Dihydrodipicolinate + H+ + NADPH -> NADP+ + 2,3,4,5-Tetrahydrodipicolinate in the cytosol. dihydrodipicolinate reductase (NADPH) (EC 1.3.1.26), no gene assigned. MetaNetX MNXR1556.
- H2O + H+ + 2,3,4,5-Tetrahydrodipicolinate -> L-2-Amino-6-oxopimelate in the cytosol. 2,3,4,5-Tetrahydrodipicolinate conversion to L-2-Amino-6-oxopimelate (spontaneous), no gene assigned.
- L-2-Amino-6-oxopimelate -> H2O + H+ + 2,3,4,5-Tetrahydrodipicolinate in the cytosol. L-2-Amino-6-oxopimelate conversion to 2,3,4,5-Tetrahydrodipicolinate (spontaneous), no gene assigned. MetaNetX MNXR15641.
- H2O + Succinyl-CoA + 2,3,4,5-Tetrahydrodipicolinate -> CoA + N-Succinyl-2-L-amino-6-oxoheptanedioate in the cytosol. tetrahydrodipicolinate succinylase (EC 2.3.1.117), encoded by Bifidobacterium_longum_BXY01__.RAST.CDS.1651. MetaNetX MNXR5036.
- H2O + N-Succinyl-LL-2,6-diaminoheptanedioate -> LL-2,6-Diaminoheptanedioate + Succinate in the cytosol. succinyl-diaminopimelate desuccinylase (EC 3.5.1.18), encoded by Bifidobacterium_longum_BXY01__.RAST.CDS.1914. MetaNetX MNXR4792.
- LL-2,6-Diaminoheptanedioate <-> meso-2,6-Diaminoheptanedioate in the cytosol. diaminopimelate epimerase (EC 5.1.1.7), encoded by Bifidobacterium_longum_BXY01__.RAST.CDS.1455. MetaNetX MNXR1432.
- meso-2,6-Diaminoheptanedioate + H+ -> CO2 + L-lysine in the cytosol. diaminopimelate decarboxylase (EC 4.1.1.20), encoded by Bifidobacterium_longum_BXY01__.RAST.CDS.1930. MetaNetX MNXR1430.